Organism: Microbacterium terrae. Proteins placed by automatic annotation (unreviewed entries).

Sub-pathway: chorismate from D-erythrose 4-phosphate and phosphoenolpyruvate
Step 1 of 7: 3-deoxy-7-phosphoheptulonate synthase (EC 2.5.1.54). Genes: aroH (RS81_01423, A0A0M2HBA3)
  D-erythrose 4-phosphate + phosphoenolpyruvate + H2O = 7-phospho-2-dehydro-3-deoxy-D-arabino-heptonate + phosphate [RHEA:14717]
Step 2 of 7: 3-dehydroquinate synthase (EC 4.2.3.4). Genes: aroB (RS81_02964, A0A0M2H1M0)
  7-phospho-2-dehydro-3-deoxy-D-arabino-heptonate = 3-dehydroquinate + phosphate [RHEA:21968]
Step 3 of 7: 3-dehydroquinate dehydratase (EC 4.2.1.10). Genes: aroQ (RS81_02965, A0A0M2GW63)
  3-dehydroquinate = 3-dehydroshikimate + H2O [RHEA:21096]
Step 5 of 7: shikimate kinase (EC 2.7.1.71). Genes: aroK (RS81_02963, A0A0M2H363)
  shikimate + ATP = 3-phosphoshikimate + ADP + H(+) [RHEA:13121]
Step 6 of 7: 3-phosphoshikimate 1-carboxyvinyltransferase (EC 2.5.1.19). Genes: aroA (RS81_00850, A0A0M2HAD8)
  3-phosphoshikimate + phosphoenolpyruvate = 5-O-(1-carboxyvinyl)-3-phosphoshikimate + phosphate [RHEA:21256]
Step 7 of 7: chorismate synthase (EC 4.2.3.5). Genes: aroC (RS81_02962, A0A0M2H2V2)
  5-O-(1-carboxyvinyl)-3-phosphoshikimate = chorismate + phosphate [RHEA:21020]

Pathway: chorismate biosynthesis (metabolic intermediate biosynthesis) in Microbacterium terrae.
